Glycolysis / Gluconeogenesis - Veillonella rodentium
KEGG pathway vrm00010
Organism: Veillonella rodentium (Prokaryotes > Bacteria > other Bacillota > Veillonella)
Derived from the reference map by orthology, which does not show that the pathway is active here.
Class: Metabolism > Carbohydrate metabolism

[Gluconeogenesis, oxaloacetate => fructose-6P (module M00003, complete in this genome)]
1) Oxaloacetate => Phosphoenolpyruvate. ATP + Oxaloacetate <=> ADP + Phosphoenolpyruvate + CO2 (R00341, EC 4.1.1.49). Catalysed by phosphoenolpyruvate carboxykinase (ATP): pckA (44547418_00229).
2) Phosphoenolpyruvate <=> 2-Phospho-D-glycerate. 2-Phospho-D-glycerate <=> Phosphoenolpyruvate + H2O (R00658, EC 4.2.1.11). Catalysed by enolase 1/2/3: eno (44547418_01155).
3) 2-Phospho-D-glycerate <=> 3-Phospho-D-glycerate (R01518, EC 5.4.2.12). Catalysed by 2,3-bisphosphoglycerate-independent phosphoglycerate mutase: gpmI (44547418_01156).
4) 3-Phospho-D-glycerate <=> 3-Phospho-D-glyceroyl phosphate. ATP + 3-Phospho-D-glycerate <=> ADP + 3-Phospho-D-glyceroyl phosphate (R01512, EC 2.7.2.3). Catalysed by phosphoglycerate kinase: pgk (44547418_01158).
5) 3-Phospho-D-glyceroyl phosphate <=> D-Glyceraldehyde 3-phosphate. D-Glyceraldehyde 3-phosphate + Orthophosphate + NAD+ <=> 3-Phospho-D-glyceroyl phosphate + NADH + H+ (R01061, EC 1.2.1.12). Catalysed by glyceraldehyde 3-phosphate dehydrogenase (phosphorylating): gap (44547418_01159).
6) D-Glyceraldehyde 3-phosphate <=> Glycerone phosphate (R01015, EC 5.3.1.1). Catalysed by triosephosphate isomerase (TIM): tpiA (44547418_01157).
7) Glycerone phosphate + D-Glyceraldehyde 3-phosphate <=> D-Fructose 1,6-bisphosphate. D-Fructose 1,6-bisphosphate <=> Glycerone phosphate + D-Glyceraldehyde 3-phosphate (R01068, EC 4.1.2.13). Catalysed by fructose-bisphosphate aldolase, class II: fba (44547418_01220).
8) D-Fructose 1,6-bisphosphate => D-Fructose 6-phosphate. D-Fructose 1,6-bisphosphate + H2O <=> D-Fructose 6-phosphate + Orthophosphate (R00762, EC 3.1.3.11). Catalysed by fructose-1,6-bisphosphatase II: glpX (44547418_00538).

[Glycolysis (Embden-Meyerhof pathway), glucose => pyruvate (module M00001, partly present)]
1) alpha-D-Glucose => alpha-D-Glucose 6-phosphate. Reaction R01786 or R02189 or R09085. No gene is listed for this step.
2) alpha-D-Glucose 6-phosphate <=> D-Fructose 6-phosphate (R13199, EC 5.3.1.9). Catalysed by glucose-6-phosphate isomerase: pgi (44547418_00679).
3) D-Fructose 6-phosphate => D-Fructose 1,6-bisphosphate. ATP + D-Fructose 6-phosphate <=> ADP + D-Fructose 1,6-bisphosphate (R00756, EC 2.7.1.11). Catalysed by 6-phosphofructokinase 1: pfkA (44547418_01088).
4) D-Fructose 1,6-bisphosphate <=> Glycerone phosphate + D-Glyceraldehyde 3-phosphate. Reaction R01068 (fba), as in step 7 of module M00003.
5) Glycerone phosphate <=> D-Glyceraldehyde 3-phosphate. Reaction R01015 (tpiA), as in step 6 of module M00003.
6) D-Glyceraldehyde 3-phosphate <=> 3-Phospho-D-glyceroyl phosphate. Reaction R01061 (gap), as in step 5 of module M00003.
7) 3-Phospho-D-glyceroyl phosphate <=> 3-Phospho-D-glycerate. Reaction R01512 (pgk), as in step 4 of module M00003.
8) 3-Phospho-D-glycerate <=> 2-Phospho-D-glycerate. Reaction R01518 (gpmI), as in step 3 of module M00003.
9) 2-Phospho-D-glycerate <=> Phosphoenolpyruvate. Reaction R00658 (eno), as in step 2 of module M00003.
10) Phosphoenolpyruvate => Pyruvate. ATP + Pyruvate <=> ADP + Phosphoenolpyruvate (R00200, EC 2.7.1.40). Catalysed by pyruvate kinase: pyk (44547418_01491).

[Further reactions]
- Pyruvate <=> Acetyl-CoA. 2 Reduced ferredoxin + Acetyl-CoA + CO2 + 2 H+ <=> 2 Oxidized ferredoxin + Pyruvate + CoA (R01196, EC 1.2.7.1, 1.2.7.11). Catalysed by 2-oxoglutarate/2-oxoacid ferredoxin oxidoreductase subunit alpha: 44547418_01555; 2-oxoglutarate/2-oxoacid ferredoxin oxidoreductase subunit beta: porB (44547418_01554); pyruvate-ferredoxin/flavodoxin oxidoreductase: porA (44547418_01482).
- alpha-D-Glucose 6-phosphate <=> beta-D-Glucose 6-phosphate (R02739, EC 5.3.1.9). Catalysed by glucose-6-phosphate isomerase: pgi.
- alpha-D-Glucose 6-phosphate <=> beta-D-Fructose 6-phosphate (R02740, EC 5.3.1.9). Catalysed by glucose-6-phosphate isomerase: pgi.
- Pyruvate <=> Phosphoenolpyruvate. ATP + Pyruvate + H2O <=> AMP + Phosphoenolpyruvate + Orthophosphate (R00199, EC 2.7.9.2). Catalysed by pyruvate, water dikinase: ppsA (44547418_01074).
- Acetaldehyde <=> Acetate. Acetaldehyde + NAD+ + H2O <=> Acetate + NADH + H+ (R00710, EC 1.2.1.3). Catalysed by aldehyde dehydrogenase (NAD+): aldA (44547418_01474).
- (S)-Lactate <=> Pyruvate. (S)-Lactate + NAD+ <=> Pyruvate + NADH + H+ (R00703, EC 1.1.1.27). Catalysed by L-lactate dehydrogenase: ldhB (44547418_00518).
- D-Glucose 1-phosphate <=> alpha-D-Glucose 6-phosphate (R00959, EC 5.4.2.2). Catalysed by phosphoglucomutase: pgm (44547418_01646).

[Modules complete in this genome]
- Glycolysis, core module involving three-carbon compounds (M00002)
- Gluconeogenesis, oxaloacetate => fructose-6P (M00003)
- Pyruvate oxidation, pyruvate => acetyl-CoA (M00307)
